# Histidine metabolism - Microbulbifer celer
KEGG pathway mcel00340
Organism: Microbulbifer celer (Prokaryotes > Bacteria > other Gammaproteobacteria > Microbulbifer)
The steps and any description are KEGG's general ones. This genome's genes are matched to them by orthology.
Class: Metabolism > Amino acid metabolism

Histidine biosynthesis, PRPP => histidine (module M00026, complete in this genome):
Step 1: 5-Phospho-alpha-D-ribose 1-diphosphate <=> 1-(5-Phospho-D-ribosyl)-ATP. 1-(5-Phospho-D-ribosyl)-ATP + Diphosphate <=> ATP + 5-Phospho-alpha-D-ribose 1-diphosphate (R01071, EC 2.4.2.17). Catalysed by ATP phosphoribosyltransferase: hisG (LPW13_02725); ATP phosphoribosyltransferase regulatory subunit: LPW13_14620.
Step 2: 1-(5-Phospho-D-ribosyl)-ATP => Phosphoribosyl-AMP. 1-(5-Phospho-D-ribosyl)-ATP + H2O <=> Phosphoribosyl-AMP + Diphosphate (R04035, EC 3.6.1.31). Catalysed by phosphoribosyl-ATP pyrophosphohydrolase: LPW13_16635.
Step 3: Phosphoribosyl-AMP => 5-(5-Phospho-D-ribosylaminoformimino)-1-(5-phosphoribosyl)-imidazole-4-carboxamide. Phosphoribosyl-AMP + H2O <=> 5-(5-Phospho-D-ribosylaminoformimino)-1-(5-phosphoribosyl)-imidazole-4-carboxamide (R04037, EC 3.5.4.19). Catalysed by phosphoribosyl-AMP cyclohydrolase: hisI (LPW13_16630).
Step 4: 5-(5-Phospho-D-ribosylaminoformimino)-1-(5-phosphoribosyl)-imidazole-4-carboxamide <=> N-(5'-Phospho-D-1'-ribulosylformimino)-5-amino-1-(5''-phospho-D-ribosyl)-4-imidazolecarboxamide (R04640, EC 5.3.1.16). Catalysed by phosphoribosylformimino-5-aminoimidazole carboxamide ribotide isomerase: hisA (LPW13_16960).
Step 5: N-(5'-Phospho-D-1'-ribulosylformimino)-5-amino-1-(5''-phospho-D-ribosyl)-4-imidazolecarboxamide => D-erythro-1-(Imidazol-4-yl)glycerol 3-phosphate. N-(5'-Phospho-D-1'-ribulosylformimino)-5-amino-1-(5''-phospho-D-ribosyl)-4-imidazolecarboxamide + L-Glutamine <=> D-erythro-1-(Imidazol-4-yl)glycerol 3-phosphate + 1-(5'-Phosphoribosyl)-5-amino-4-imidazolecarboxamide + L-Glutamate (R04558, EC 4.3.2.10). Catalysed by imidazole glycerol-phosphate synthase subunit HisF: hisF (LPW13_16965); imidazole glycerol-phosphate synthase subunit HisH: hisH (LPW13_16955).
Step 6: D-erythro-1-(Imidazol-4-yl)glycerol 3-phosphate => 3-(Imidazol-4-yl)-2-oxopropyl phosphate. D-erythro-1-(Imidazol-4-yl)glycerol 3-phosphate <=> 3-(Imidazol-4-yl)-2-oxopropyl phosphate + H2O (R03457, EC 4.2.1.19). Catalysed by imidazoleglycerol-phosphate dehydratase: hisB (LPW13_16950).
Step 7: 3-(Imidazol-4-yl)-2-oxopropyl phosphate <=> L-Histidinol phosphate. L-Histidinol phosphate + 2-Oxoglutarate <=> 3-(Imidazol-4-yl)-2-oxopropyl phosphate + L-Glutamate (R03243, EC 2.6.1.9). Catalysed by histidinol-phosphate aminotransferase: hisC (LPW13_00720), LPW13_14140.
Step 8: L-Histidinol phosphate => L-Histidinol. Reaction R03013. No gene is listed for this step.
Step 9: L-Histidinol => L-Histidinal. L-Histidinol + NAD+ <=> L-Histidinal + NADH + H+ (R03012, EC 1.1.1.23). Catalysed by histidinol dehydrogenase: hisD (LPW13_02730).
Step 10: L-Histidinal => L-Histidine. L-Histidinal + H2O + NAD+ <=> L-Histidine + NADH + H+ (R01163, EC 1.1.1.23). Catalysed by histidinol dehydrogenase: hisD.

Histidine degradation, histidine => N-formiminoglutamate => glutamate (module M00045, complete in this genome):
Step 1: L-Histidine => Urocanate. L-Histidine <=> Urocanate + Ammonia (R01168, EC 4.3.1.3). Catalysed by histidine ammonia-lyase: hutH (LPW13_17325).
Step 2: Urocanate => 4-Imidazolone-5-propanoate. 4-Imidazolone-5-propanoate <=> Urocanate + H2O (R02914, EC 4.2.1.49). Catalysed by urocanate hydratase: LPW13_17330.
Step 3: 4-Imidazolone-5-propanoate => N-Formimino-L-glutamate. 4-Imidazolone-5-propanoate + H2O <=> N-Formimino-L-glutamate (R02288, EC 3.5.2.7). Catalysed by imidazolonepropionase: hutI (LPW13_17340).
Step 4: N-Formimino-L-glutamate => N-Formyl-L-glutamate. Reaction R02286. No gene is listed for this step.
Step 5: N-Formyl-L-glutamate => L-Glutamate. Reaction R00525. No gene is listed for this step.
  Alternative to steps 4-5: N-Formimino-L-glutamate => L-Glutamate. N-Formimino-L-glutamate + H2O <=> L-Glutamate + Formamide (R02285, EC 3.5.3.8). Catalysed by formiminoglutamase: hutG (LPW13_17345).

Further reactions:
  L-Histidine => Hercynine. L-Histidine + 3 S-Adenosyl-L-methionine + H+ <=> Hercynine + 3 S-Adenosyl-L-homocysteine (R01169, EC 2.1.1.44). Catalysed by L-histidine Nalpha-methyltransferase: egtD (LPW13_07165).
  Imidazole-4-acetaldehyde => Imidazole-4-acetate. Imidazole-4-acetaldehyde + NAD+ + H2O <=> Imidazole-4-acetate + NADH + H+ (R04065, EC 1.2.1.3). Catalysed by aldehyde dehydrogenase (NAD+): LPW13_04665.
  L-Histidine => Histamine. L-Histidine <=> Histamine + CO2 (R01167, EC 4.1.1.22). Catalysed by histidine decarboxylase: LPW13_14245.

Modules complete in this genome:
  Histidine biosynthesis, PRPP => histidine (M00026)
  Histidine degradation, histidine => N-formiminoglutamate => glutamate (M00045)
